N(7)-methylguanine-tRNA biosynthesis in Limnobaculum zhutongyuii

Class: tRNA modification. Proteins placed by automatic annotation (unreviewed entries).

Member: tRNA (guanine(46)-N(7))-methyltransferase (EC 2.1.1.33). Genes: trmB (EKN56_02680, A0A411WH89)
  guanosine(46) in tRNA + S-adenosyl-L-methionine = N(7)-methylguanosine(46) in tRNA + S-adenosyl-L-homocysteine [RHEA:42708]
